L-ascorbate degradation in Klebsiella michiganensis KCTC 1686

Class: Cofactor degradation. Proteins placed by automatic annotation (unreviewed entries).

Sub-pathway: D-xylulose 5-phosphate from L-ascorbate
Step 3 of 4: L-ribulose-5-phosphate 3-epimerase (EC 5.1.3.22). Genes: ulaE (KOX_08945, A0A0H3HAZ6)
  L-ribulose 5-phosphate = L-xylulose 5-phosphate [RHEA:18497]
Step 4 of 4: L-ribulose-5-phosphate 4-epimerase (EC 5.1.3.4). Genes: sgaE (KOX_08950, A0A0H3H2B5)
  L-ribulose 5-phosphate = D-xylulose 5-phosphate [RHEA:22368]
